Pathway: Sulfur relay system - Edwardsiella tarda
KEGG pathway etd04122
Organism: Edwardsiella tarda (Prokaryotes > Bacteria > Enterobacteria > Edwardsiella)
The steps and any description are KEGG's general ones. This genome's genes are matched to them by orthology.
Class: Genetic Information Processing > Folding, sorting and degradation

## Interactions and regulation (reference wiring, genes placed by orthology)
* Key: -> activation, -| inhibition, => induced expression, =| repressed expression, --- binding, -+- dissociation, ..> indirect effect, -/- lost interaction, ... state change.
* ETAF_2554 [iscS] -> ETAF_1676 [TST]
* ETAF_2554 [iscS] -> tusA
* tusA -> tusD
* tusD -> tusC; ETAF_1195 [tusE]
* ETAF_1195 [tusE] -> ETAF_1852 [mnmA] (binding/association)
* ETAF_2117 [moaD] --- ETAF_1076 [moeB]
* ETAF_2117 [moaD] -> ETAF_2116 [MOCS2B]
* ynjE is linked to ETAF_2554 [iscS] (relation type not given)
* ETAF_2554 [iscS] -> ETAF_1076 [moeB]
* tusB -> tusC
* ETAF_2554 [iscS] -> thiI

## Genes
* ETAF_2554: Cysteine desulfurase [K04487; EC 2.8.1.7]
* ETAF_1676: 3-mercaptopyruvate sulfurtransferase [K01011; EC 2.8.1.1, 2.8.1.2]
* tusA (ETAF_0018): tRNA 5-methylaminomethyl-2-thiouridine synthase TusA [K04085; EC 2.8.1.-]
* tusB (ETAF_2927): tRNA 5-methylaminomethyl-2-thiouridine synthase TusB [K07237]
* tusC (ETAF_2928): tRNA 5-methylaminomethyl-2-thiouridine synthase TusC [K07236]
* tusD (ETAF_2929): tRNA 5-methylaminomethyl-2-thiouridine synthase TusD [K07235; EC 2.8.1.-]
* ETAF_1195: tRNA 2-thiouridine synthesizing protein E [K11179; EC 2.8.1.-]
* ETAF_1852: tRNA (5-methylaminomethyl-2-thiouridylate)-methyltransferase [K00566; EC 2.8.1.13]
* ETAF_2116: Molybdenum cofactor biosynthesis protein E; Molybdopterin converting factor subunit 2 [K03635; EC 2.8.1.12]
* ETAF_2119: Molybdenum cofactor biosynthesis protein A [K03639; EC 4.1.99.22]
* ETAF_2117: Molybdenum cofactor biosynthesis protein D; Molybdopterin converting factor subunit 1 [K03636]
* ynjE (ETAF_2159): Putative thiosulfate sulfurtransferase YnjE [K21028; EC 2.8.1.11]
* ETAF_1076: Molybdopterin biosynthesis protein B [K21029; EC 2.7.7.80]
* ETAF_2118: Molybdenum cofactor biosynthesis protein C [K03637; EC 4.6.1.17]
* mogA (ETAF_0521): molybdenum cofactor biosynthesis protein [K03831; EC 2.7.7.75]
* thiI (ETAF_0915): Thiamine biosynthesis protein ThiI [K03151; EC 2.8.1.4]
